AMP biosynthesis via salvage pathway in Paenibacillus phyllosphaerae

Class: Purine metabolism. Proteins placed by automatic annotation (unreviewed entries).

Sub-pathway: AMP from ADP
Step 1 of 1: adenylate kinase (EC 2.7.4.3). Genes: adk (FHS18_006429, A0A7W5B509)
  AMP + ATP = 2 ADP [RHEA:12973]

Sub-pathway: AMP from adenine
Step 1 of 1: adenine phosphoribosyltransferase (EC 2.4.2.7). Genes: apt (FHS18_001999, A0A7W5AX98)
  AMP + diphosphate = 5-phospho-alpha-D-ribose 1-diphosphate + adenine [RHEA:16609]
